A KEGG organism pathway
Organism: Pseudomonas azerbaijanorientalis (Prokaryotes > Bacteria > other Gammaproteobacteria > Pseudomonas)
Derived from the reference map by orthology, which does not show that the pathway is active here.

[Reaction sequence 1]
1. Chorismate <=> 4-Hydroxybenzoate. 4-Hydroxybenzoate + Pyruvate <=> Chorismate (R01302, EC 4.1.3.40). Catalysed by chorismate lyase: KSS91_00235.
2. 4-Hydroxybenzoate + all-trans-Polyprenyl diphosphate => 4-Hydroxy-3-polyprenylbenzoate. all-trans-Polyprenyl diphosphate + 4-Hydroxybenzoate <=> 4-Hydroxy-3-polyprenylbenzoate + Diphosphate (R05000, EC 2.5.1.39). Catalysed by 4-hydroxybenzoate polyprenyltransferase: ubiA (KSS91_00240).
3. 4-Hydroxy-3-polyprenylbenzoate => 2-Polyprenylphenol. 2-Polyprenylphenol + CO2 <=> 4-Hydroxy-3-polyprenylbenzoate (R04985, EC 4.1.1.98). Catalysed by 4-hydroxy-3-polyprenylbenzoate decarboxylase: ubiD (KSS91_27790); flavin prenyltransferase: ubiX (KSS91_25500).
4. 2-Polyprenylphenol => 2-Polyprenyl-6-hydroxyphenol. 2-Polyprenylphenol + NADPH + H+ + Oxygen <=> 2-Polyprenyl-6-hydroxyphenol + NADP+ + H2O (R08768, EC 1.14.13.240). Catalysed by 2-polyprenylphenol 6-hydroxylase: KSS91_27705.
5. 2-Polyprenyl-6-hydroxyphenol => 2-Polyprenyl-6-methoxyphenol. 2-Polyprenyl-6-hydroxyphenol + S-Adenosyl-L-methionine <=> 2-Polyprenyl-6-methoxyphenol + S-Adenosyl-L-homocysteine (R08769, EC 2.1.1.222). Catalysed by 2-polyprenyl-6-hydroxyphenyl methylase / 3-demethylubiquinone-9 3-methyltransferase: ubiG (KSS91_07685).
6. 2-Polyprenyl-6-methoxyphenol => 2-Methoxy-6-all-trans-polyprenyl-1,4-benzoquinol. 2-Polyprenyl-6-methoxyphenol + Oxygen <=> 2-Methoxy-6-all-trans-polyprenyl-1,4-benzoquinol + H2O (R12658, EC 1.14.13.-). Catalysed by 2-octaprenyl-6-methoxyphenol hydroxylase: ubiH (KSS91_27715).
7. 2-Methoxy-6-all-trans-polyprenyl-1,4-benzoquinol => 5-Methoxy-2-methyl-3-(all-trans-polyprenyl)benzene-1,4-diol. S-Adenosyl-L-methionine + 2-Methoxy-6-all-trans-polyprenyl-1,4-benzoquinol <=> S-Adenosyl-L-homocysteine + 5-Methoxy-2-methyl-3-(all-trans-polyprenyl)benzene-1,4-diol (R09737, EC 2.1.1.201). Catalysed by demethylmenaquinone methyltransferase / 2-methoxy-6-polyprenyl-1,4-benzoquinol methylase: ubiE (KSS91_02425).
8. 5-Methoxy-2-methyl-3-(all-trans-polyprenyl)benzene-1,4-diol => 3-Demethylubiquinol. 5-Methoxy-2-methyl-3-(all-trans-polyprenyl)benzene-1,4-diol + Reduced acceptor + Oxygen <=> 3-Demethylubiquinol + Acceptor + H2O (R12067, EC 1.14.99.60). Catalysed by 3-demethoxyubiquinol 3-hydroxylase: coq7 (KSS91_26120).
9. 3-Demethylubiquinol => Ubiquinol. S-Adenosyl-L-methionine + 3-Demethylubiquinol <=> S-Adenosyl-L-homocysteine + Ubiquinol (R12657, EC 2.1.1.64). Catalysed by 2-polyprenyl-6-hydroxyphenyl methylase / 3-demethylubiquinone-9 3-methyltransferase: ubiG.

[Further reactions]
  1,4-Dihydroxy-2-naphthoyl-CoA => 1,4-Dihydroxy-2-naphthoate. 1,4-Dihydroxy-2-naphthoyl-CoA + H2O <=> 1,4-Dihydroxy-2-naphthoate + CoA (R07262, EC 3.1.2.28). Catalysed by 1,4-dihydroxy-2-naphthoyl-CoA hydrolase: KSS91_22035.
  Demethylmenaquinol => Menaquinol. Demethylmenaquinol + S-Adenosyl-L-methionine <=> Menaquinol + S-Adenosyl-L-homocysteine (R09736, EC 2.1.1.163). Catalysed by demethylmenaquinone methyltransferase / 2-methoxy-6-polyprenyl-1,4-benzoquinol methylase: ubiE.
  Phylloquinone => Phylloquinol. Phylloquinone + NADH + H+ <=> Phylloquinol + NAD+ (R03816, EC 1.6.5.2). Catalysed by NAD(P)H dehydrogenase (quinone): KSS91_11635, KSS91_15415; NAD(P)H dehydrogenase (quinone): KSS91_10390, wrbA (KSS91_22170).
  Links 2-Polyprenyl-3-methyl-6-methoxy-1,4-benzoquinone and 2-Polyprenyl-3-methyl-5-hydroxy-6-methoxy-1,4-benzoquinone. 2-Polyprenyl-3-methyl-6-methoxy-1,4-benzoquinone + Reduced acceptor + Oxygen <=> 2-Polyprenyl-3-methyl-5-hydroxy-6-methoxy-1,4-benzoquinone + Acceptor + H2O (R08775, EC 1.14.13.-). Catalysed by 3-demethoxyubiquinol 3-hydroxylase: coq7.
  Menaquinone => Menaquinol. Menaquinone + H+ + NADH <=> Menaquinol + NAD+ (R02964, EC 1.6.5.2). Catalysed by NAD(P)H dehydrogenase (quinone): KSS91_11635, KSS91_15415; NAD(P)H dehydrogenase (quinone): KSS91_10390, wrbA.
  3-(4-Hydroxyphenyl)pyruvate => Homogentisate. 3-(4-Hydroxyphenyl)pyruvate + Oxygen <=> Homogentisate + CO2 (R02521, EC 1.13.11.27). Catalysed by 4-hydroxyphenylpyruvate dioxygenase: hppD (KSS91_13320).
  4-Hydroxybenzoyl-CoA => 4-Hydroxybenzoate. 4-Hydroxybenzoyl-CoA + H2O <=> 4-Hydroxybenzoate + CoA (R01301, EC 3.1.2.23). Catalysed by 4-hydroxybenzoyl-CoA thioesterase: ybgC (KSS91_22995).
  2-Polyprenyl-6-methoxyphenol + Oxygen <=> 2-Polyprenyl-6-methoxy-1,4-benzoquinone + H2O (R08773, EC 1.14.13.-). Catalysed by 2-octaprenyl-6-methoxyphenol hydroxylase: ubiH.
  2-Polyprenyl-6-methoxy-1,4-benzoquinone + S-Adenosyl-L-methionine <=> 2-Polyprenyl-3-methyl-6-methoxy-1,4-benzoquinone + S-Adenosyl-L-homocysteine (R08774). Catalysed by demethylmenaquinone methyltransferase / 2-methoxy-6-polyprenyl-1,4-benzoquinol methylase: ubiE.

This pathway is Ubiquinone and other terpenoid-quinone biosynthesis - Pseudomonas azerbaijanorientalis.
KEGG pathway paze00130
Class: Metabolism > Metabolism of cofactors and vitamins

[Modules complete in this genome]
  Ubiquinone biosynthesis, prokaryotes, chorismate (+ polyprenyl-PP) => ubiquinol (M00117)
